Organism: Brassica oleracea
Source: PlantRegMap

Genes with the motif in their promoter (572):
LOC106295702, LOC106318880, LOC106340022, LOC106335712, LOC106325572, LOC106327474, LOC106308464, LOC106337678, LOC106304521, LOC106311371, LOC106320114, LOC106308076, LOC106308974, LOC106310540, LOC106317588, LOC106302845, LOC106327112, LOC106330074, LOC106308105, LOC106344126, LOC106333797, LOC106319691, LOC106299362, LOC106298432, LOC106337433,
LOC106337793, LOC106306349, LOC106323348, LOC106307661, LOC106338307, LOC106330076, LOC106312870, LOC106313469, LOC106313402, LOC106344063, LOC106340287, LOC106315708, LOC106305039, LOC106325100, LOC106325663, LOC106309076, LOC106331051, LOC106318005, LOC106324676, LOC106299913, TRNAR-ACG, LOC106304510, LOC106308735, LOC106303937, LOC106327853,
LOC106326106, LOC106313627, LOC106321068, LOC106318352, LOC106330013, LOC106318004, LOC106298450, LOC106337177, LOC106304411, LOC106308902, LOC106336541, LOC106308414, LOC106331091, LOC106321418, LOC106340929, LOC106326020, LOC106338405, LOC106343650, LOC106312509, LOC106335406, LOC106309660, LOC106314143, ccmC, LOC106313680, LOC106316537,
LOC106296318, LOC106292313, LOC106311460, LOC106343307, LOC106299416, LOC106301220, LOC106294609, LOC106314383, LOC106326236, LOC106314122, LOC106302434, LOC106292493, LOC106305612, LOC106293571, LOC106329557, LOC106318253, LOC106323436, LOC106299756, LOC106328950, LOC106319612, LOC106334054, LOC106336876, LOC106316324, LOC106310254, LOC106312312,
LOC106295703, LOC106315014, LOC106306249, LOC106333452, LOC106330166, LOC106303555, LOC106294454, LOC106335178, LOC106323297, LOC106296718, TRNAH-GUG, LOC106333269, LOC106317006, LOC106341666, LOC106330578, LOC106320615, LOC106324978, LOC106327047, LOC106333270, LOC106316803, LOC106314727, LOC106344221, LOC106339573, LOC106319613, LOC106333327,
LOC106332925, LOC106301189, LOC106295907, LOC106321190, LOC106333483, LOC106316043, LOC106341919, LOC106294438, LOC106311336, LOC106314273, LOC106340662, LOC106296987, LOC106317693, LOC106309464, LOC106341097, LOC106327214, LOC106327314, LOC106292227, LOC106301634, LOC106330797, LOC106333747, LOC106341768, LOC106300873, LOC106329713, LOC106331655,
rrn26, LOC106293190, LOC106296467, LOC106313121, LOC106306896, LOC106332790, LOC106298078, LOC106295577, LOC106340915, LOC106311885, LOC106305115, LOC106321553, LOC106327817, LOC106316658, LOC106304523, LOC106340267, LOC106295463, LOC106305046, LOC106325396, LOC106334625, TRNAK-CUU, LOC106299790, LOC106334836, LOC106312734, LOC106344835,
LOC106338070, LOC106313907, LOC106323250, LOC106295747, LOC106343833, LOC106304363, LOC106301078, LOC106299379, LOC106315485, LOC106292646, LOC106315418, LOC106342996, LOC106303376, LOC106340251, LOC106322813, LOC106301425, LOC106342010, LOC106318663, LOC106294344, LOC106338787, LOC106308982, LOC106293839, LOC106298061, LOC106292977, LOC106308595,
LOC106335704, LOC106334444, LOC106320795, LOC106343717, LOC106305408, LOC106298169, LOC106305207, LOC106344386, LOC106311749, LOC106297818, LOC106299646, LOC106343570, LOC106320455, LOC106321376, LOC106316006, LOC106317098, LOC106342405, LOC106333655, LOC106293560, LOC106319598, LOC106342666, LOC106302477, LOC106304011, LOC106309637, LOC106307598,
LOC106296463, LOC106343903, LOC106295770, LOC106332424, LOC106329968, LOC106338976, LOC106336180, LOC106324433, LOC106294388, LOC106308922, LOC106336242, LOC106319845, LOC106296282, LOC106336971, LOC106337600, LOC106305893, LOC106343718, LOC106323727, LOC106315838, LOC106340073, LOC106309661, LOC106304071, LOC106344085, LOC106312222, LOC106314115,
LOC106343919, LOC106328797, LOC106325815, LOC106297747, LOC106308028, LOC106295492, LOC106318379, LOC106329755, LOC106304074, LOC106314592, LOC106322940, LOC106338221, LOC106296019, LOC106345099, LOC106320742, LOC106330429, LOC106304330, LOC106341508, LOC106301654, LOC106332792, LOC106333262, LOC106332445, LOC106321643, LOC106339635, LOC106313888,
LOC106337467, LOC106307983, LOC106344035, LOC106304299, LOC106327804, LOC106311239, LOC106333837, LOC106323982, LOC106326552, LOC106325531, LOC106314187, LOC106321064, LOC106334624, LOC106337421, LOC106339027, LOC106326559, LOC106339924, LOC106317806, LOC106328587, LOC106294369, LOC106315203, LOC106307068, LOC106340388, LOC106310838, LOC106310879,
LOC106344814, LOC106329585, LOC106305712, LOC106339512, LOC106319791, LOC106325166, LOC106303046, LOC106305426, LOC106315835, LOC106307663, LOC106317079, LOC106306034, LOC106307161, LOC106324909, LOC106340800, LOC106339502, LOC106306158, LOC106323684, LOC106301222, LOC106338283, LOC106301242, LOC106320557, LOC106318412, LOC106303939, LOC106304863,
LOC106296115, LOC106330509, LOC106307173, TRNAP-CGG, LOC106342518, LOC106295490, LOC106308828, LOC106312924, LOC106323913, LOC106297039, LOC106311814, LOC106297164, LOC106306084, LOC106337375, LOC106304513, LOC106323977, LOC106325839, LOC106305455, LOC106292226, LOC106307021, LOC106301522, LOC106331881, LOC106317209, LOC106318284, LOC106313851,
LOC106339063, LOC106307625, LOC106323637, LOC106296199, LOC106328732, LOC106337625, LOC106307837, LOC106339734, LOC106341318, LOC106302858, LOC106314941, LOC106333826, LOC106315284, LOC106325664, LOC106299884, LOC106327879, LOC106323840, LOC106299424, LOC106327217, LOC106299875, LOC106319818, LOC106293103, LOC106334770, LOC106318859, LOC106340899,
LOC106335748, LOC106343392, LOC106330126, LOC106309052, LOC106316532, LOC106314442, LOC106327002, LOC106331161, LOC106339262, TRNAG-GCC, LOC106311423, LOC106326709, LOC106299991, LOC106315454, LOC106343569, LOC106324230, LOC106343117, LOC106307116, LOC106333510, LOC106306160, LOC106302034, LOC106330430, LOC106292347, LOC106310317, LOC106303297,
LOC106310281, LOC106309701, LOC106315296, LOC106324141, LOC106312031, LOC106309867, LOC106296918, LOC106312318, LOC106293702, LOC106306926, LOC106326616, LOC106309132, LOC106339759, LOC106311134, LOC106306182, LOC106309416, LOC106305132, LOC106339389, LOC106296624, TRNAE-CUC, LOC106332816, LOC106338398, LOC106344639, LOC106315667, LOC106321246,
LOC106324011, LOC106326119, LOC106332824, LOC106339081, orf100a, LOC106292267, LOC106337331, LOC106303924, LOC106329727, LOC106339295, LOC106338592, LOC106311243, LOC106331154, LOC106344735, LOC106337019, LOC106302271, LOC106344096, LOC106325583, LOC106301803, LOC106338184, LOC106307074, LOC106309345, LOC106298188, LOC106312428, LOC106330820,
LOC106341921, LOC106333427, LOC106300491, LOC106333457, LOC106337827, LOC106299449, LOC106324643, LOC106312699, LOC106299003, LOC106330562, LOC106341045, LOC106295706, LOC106318498, LOC106330708, LOC106305215, LOC106334499, LOC106338497, LOC106321084, LOC106298230, LOC106316552, LOC106327584, LOC106335330, LOC106303493, LOC106317560, LOC106309485,
LOC106338277, LOC106306747, LOC106343645, LOC106328198, LOC106329702, LOC106323439, LOC106314231, LOC106330808, LOC106303778, LOC106302407, LOC106308861, LOC106311667, LOC106315795, LOC106313331, LOC106344127, LOC106307973, LOC106342012, LOC106296872, LOC106305700, LOC106306430, LOC106319991, LOC106338971, LOC106307626, LOC106299511, LOC106307129,
LOC106292390, LOC106300647, LOC106307397, LOC106314000, LOC106328206, LOC106317770, LOC106294202, LOC106314021, LOC106325760, LOC106309702, LOC106311983, LOC106308429, LOC106325802, LOC106299403, LOC106294976, LOC106301972, LOC106302872, LOC106344982, LOC106334874, LOC106294392, LOC106331840, LOC106315170, LOC106334177, LOC106296881, LOC106319821,
LOC106303631, LOC106295667, LOC106319997, LOC106309236, LOC106326235, LOC106296680, LOC106315544, LOC106319684, LOC106340268, LOC106319892, LOC106343437, LOC106335444, LOC106301412, LOC106343450, LOC106325372, LOC106302721, LOC106328650, LOC106342284, LOC106334012, LOC106319354, LOC106331233, LOC106309427, LOC106302017, LOC106292337, LOC106312103,
LOC106315997, LOC106330760, LOC106327238, LOC106297613, LOC106340913, LOC106292723, LOC106344638, LOC106333886, LOC106322799, LOC106305878, LOC106342463, LOC106325499, LOC106327056, LOC106297228, LOC106342843, LOC106304893, LOC106337180, LOC106336491, LOC106334747, LOC106324487, LOC106305158, LOC106318363

Regulon: LOC106300753 targets
